L-lysine biosynthesis via DAP pathway in Arenimonas metalli CF5-1

Class: Amino-acid biosynthesis. Proteins placed by automatic annotation (unreviewed entries).

Sub-pathway: (S)-tetrahydrodipicolinate from L-aspartate
Step 2 of 4: aspartate-semialdehyde dehydrogenase (EC 1.2.1.11). Genes: asd (N787_00140, A0A091BVM1)
  L-aspartate 4-semialdehyde + phosphate + NADP(+) = 4-phospho-L-aspartate + NADPH + H(+) [RHEA:24284]
Step 3 of 4: 4-hydroxy-tetrahydrodipicolinate synthase (EC 4.3.3.7). Genes: dapA (N787_08460, A0A091B7V0)
  L-aspartate 4-semialdehyde + pyruvate = (2S,4S)-4-hydroxy-2,3,4,5-tetrahydrodipicolinate + H2O + H(+) [RHEA:34171]
Step 4 of 4: 4-hydroxy-tetrahydrodipicolinate reductase (EC 1.17.1.8). Genes: dapB (N787_01125, A0A091B634)
  (S)-2,3,4,5-tetrahydrodipicolinate + NADP(+) + H2O = (2S,4S)-4-hydroxy-2,3,4,5-tetrahydrodipicolinate + NADPH + H(+) [RHEA:35331]
  (S)-2,3,4,5-tetrahydrodipicolinate + NAD(+) + H2O = (2S,4S)-4-hydroxy-2,3,4,5-tetrahydrodipicolinate + NADH + H(+) [RHEA:35323]

Sub-pathway: LL-2,6-diaminopimelate from (S)-tetrahydrodipicolinate (succinylase route)
Step 1 of 3: 2,3,4,5-tetrahydropyridine-2,6-dicarboxylate N-succinyltransferase (EC 2.3.1.117). Genes: dapD (N787_10225, A0A091B4F8)
  (S)-2,3,4,5-tetrahydrodipicolinate + succinyl-CoA + H2O = (S)-2-succinylamino-6-oxoheptanedioate + CoA [RHEA:17325]
Step 3 of 3: succinyl-diaminopimelate desuccinylase (EC 3.5.1.18). Genes: dapE (N787_10235, A0A091B1W5)
  N-succinyl-(2S,6S)-2,6-diaminopimelate + H2O = (2S,6S)-2,6-diaminopimelate + succinate [RHEA:22608]

Sub-pathway: DL-2,6-diaminopimelate from LL-2,6-diaminopimelate
Step 1 of 1: diaminopimelate epimerase (EC 5.1.1.7). Genes: dapF (N787_09550, A0A091B4U8)
  (2S,6S)-2,6-diaminopimelate = meso-2,6-diaminopimelate [RHEA:15393]

Not placed at a step:
Other members. Genes: N787_12340 (A0A091AZJ9)
